Sulfur metabolism in Prevotella loescheii DSM 19665
Subsystem of AGORA2 Prevotella loescheii DSM 19665, a genome-scale metabolic model of Prevotella loescheii DSM 19665, version 2.01. It holds 4 reactions and 4 genes.
Reactions are grouped by the subsystem they have in other AGORA2 strains.

reaction | equation | compartment | EC | gene rule | PMID
APSRmq: Adenosine phosphosulfate reductase (Menaquinol) | Menaquinol 8 + Phosphoadenosine phosphosulfate -> 2 H+ + Menaquinone 8 + adenosine 3,5-bismonophosphate(4-) + Sulfite | cytoplasm | 1.8.4.8 | 1122985.3.peg.239 | -
TSULST: Thiosulfate thiol sulfurtransferase | 2 Reduced glutathione + thiosulfate(2-) <-> Oxidized glutathione + Hydrogen sulfide + Sulfite | cytoplasm | - | g.29664.CDS.1306 | -
PAAMOR: AMP,sulfite:thioredoxin-disulfide oxidoreductase(adenosine-5-phosphosulfate-forming) | H2O + Phosphoadenosine phosphosulfate + Reduced thioredoxin -> AMP + 2 H+ + phosphate + Sulfite + Oxidized thioredoxin | cytoplasm | 1.8.4.10 | g.29664.CDS.181 and unknown gene | -
TRDRr: Thioredoxin reductase (EC 1.8.1.9) | H+ + NADPH + Oxidized thioredoxin <-> NADP+ + Reduced thioredoxin | cytoplasm | 1.8.1.9 | g.29664.CDS.1100 | -